Organism: Marchantia polymorpha
Source: MapMan bin assignment (MapMan store resource 538)

Genes assigned to this bin (1):
- mapoly0001s0151

MapMan bin: Protein translocation > chloroplast > thylakoid membrane Tat translocation system > dual-targeted component TatA
Identifier: 23.1.6.1
Parent bin: Protein translocation > chloroplast > thylakoid membrane Tat translocation system
